Glycerophospholipid metabolism in Microlunatus soli DSM 21800
Subsystem of EMBL GEMs Microlunatus soli DSM 21800, a genome-scale metabolic model of Microlunatus soli DSM 21800. It holds 72 reactions and 18 genes.
The model file names no subsystems; reactions are grouped by the subsystem or pathway that their identifiers have in BiGG, VMH, KEGG or MetaCyc, so a group may be only a fragment of its pathway.

1. 2-acyl-glycerophospho-ethanolamine acyltransferase (n-C12:0) (2AGPEAT120)
   2-Acyl-sn-glycero-3-phosphoethanolamine (n-C12:0) + ATP + Dodecanoate (n-C12:0) → AMP + Phosphatidylethanolamine (didodecanoyl, n-C12:0) + Diphosphate  (cytosol)
   Genes: WP_091525502.1 or WP_091532140.1

2. 2-acyl-glycerophospho-ethanolamine acyltransferase (n-C14:0) (2AGPEAT140)
   2-Acyl-sn-glycero-3-phosphoethanolamine (n-C14:0) + ATP + Tetradecanoate (n-C14:0) → AMP + Phosphatidylethanolamine (ditetradecanoyl, n-C14:0) + Diphosphate  (cytosol)
   Genes: WP_091525502.1 or WP_091532140.1

3. 2-acyl-glycerophospho-ethanolamine acyltransferase (n-C14:1) (2AGPEAT141)
   2-Acyl-sn-glycero-3-phosphoethanolamine (n-C14:1) + ATP + Tetradecenoate (n-C14:1) → AMP + Phosphatidylethanolamine (ditetradec-7-enoyl, n-C14:1) + Diphosphate  (cytosol)
   Genes: WP_091525502.1 or WP_091532140.1

4. 2-acyl-glycerophospho-ethanolamine acyltransferase (n-C16:0) (2AGPEAT160), EC 2.3.1.40
   2-Acyl-sn-glycero-3-phosphoethanolamine (n-C16:0) + ATP + Hexadecanoate (n-C16:0) → AMP + Phosphatidylethanolamine (dihexadecanoyl, n-C16:0) + Diphosphate  (cytosol)
   Genes: WP_091525502.1 or WP_091532140.1

5. 2-acyl-glycerophospho-ethanolamine acyltransferase (n-C16:1) (2AGPEAT161)
   2-Acyl-sn-glycero-3-phosphoethanolamine (n-C16:1) + ATP + Hexadecenoate (n-C16:1) → AMP + Phosphatidylethanolamine (dihexadec-9enoyl, n-C16:1) + Diphosphate  (cytosol)
   Genes: WP_091525502.1 or WP_091532140.1

6. 2-acyl-glycerophospho-ethanolamine acyltransferase (n-C18:0) (2AGPEAT180), EC 2.3.1.40
   2-Acyl-sn-glycero-3-phosphoethanolamine (n-C18:0) + ATP + Octadecanoate (n-C18:0) → AMP + Phosphatidylethanolamine (dioctadecanoyl, n-C18:0) + Diphosphate  (cytosol)
   Genes: WP_091525502.1 or WP_091532140.1

7. 2-acyl-glycerophospho-ethanolamine acyltransferase (n-C18:1) (2AGPEAT181)
   2-Acyl-sn-glycero-3-phosphoethanolamine (n-C18:1) + ATP + Octadecenoate (n-C18:1) → AMP + Phosphatidylethanolamine (dioctadec-11-enoyl, n-C18:1) + Diphosphate  (cytosol)
   Genes: WP_091525502.1 or WP_091532140.1

8. 2-acyl-glycerophospho-glycerol acyltransferase (n-C12:0) (2AGPGAT120)
   2-Acyl-sn-glycero-3-phosphoglycerol (n-C12:0) + ATP + Dodecanoate (n-C12:0) → AMP + Phosphatidylglycerol (didodecanoyl, n-C12:0) + Diphosphate  (cytosol)
   Genes: WP_091525502.1 or WP_091532140.1

9. 2-acyl-glycerophospho-glycerol acyltransferase (n-C14:0) (2AGPGAT140)
   2-Acyl-sn-glycero-3-phosphoglycerol (n-C14:0) + ATP + Tetradecanoate (n-C14:0) → AMP + Phosphatidylglycerol (ditetradecanoyl, n-C14:0) + Diphosphate  (cytosol)
   Genes: WP_091525502.1 or WP_091532140.1

10. 2-acyl-glycerophospho-glycerol acyltransferase (n-C14:1) (2AGPGAT141)
   2-Acyl-sn-glycero-3-phosphoglycerol (n-C14:1) + ATP + Tetradecenoate (n-C14:1) → AMP + Phosphatidylglycerol (ditetradec-7-enoyl, n-C14:1) + Diphosphate  (cytosol)
   Genes: WP_091525502.1 or WP_091532140.1

11. 2-acyl-glycerophospho-glycerol acyltransferase (n-C16:1) (2AGPGAT161)
   2-Acyl-sn-glycero-3-phosphoglycerol (n-C16:1) + ATP + Hexadecenoate (n-C16:1) → AMP + Phosphatidylglycerol (dihexadec-9-enoyl, n-C16:1) + Diphosphate  (cytosol)
   Genes: WP_091525502.1 or WP_091532140.1

12. 2-acyl-glycerophospho-glycerol acyltransferase (n-C18:0) (2AGPGAT180)
   2-Acyl-sn-glycero-3-phosphoglycerol (n-C18:0) + ATP + Octadecanoate (n-C18:0) → AMP + Phosphatidylglycerol (dioctadecanoyl, n-C18:0) + Diphosphate  (cytosol)
   Genes: WP_091525502.1 or WP_091532140.1

13. 2-acyl-glycerophospho-glycerol acyltransferase (n-C18:1) (2AGPGAT181)
   2-Acyl-sn-glycero-3-phosphoglycerol (n-C18:1) + ATP + Octadecenoate (n-C18:1) → AMP + Phosphatidylglycerol (dioctadec-11-enoyl, n-C18:1) + Diphosphate  (cytosol)
   Genes: WP_091525502.1 or WP_091532140.1

14. Glycerophosphodiester phosphodiesterase (Glycerophosphoethanolamine) (GPDDA2), EC 3.1.4.46
   Sn-Glycero-3-phosphoethanolamine + H2O → Ethanolamine + Glycerol 3-phosphate + H+  (cytosol)
   Genes: WP_091524986.1 or WP_091528180.1 or WP_091533339.1

15. Glycerol-3-phosphate acyltransferase (C12:0) (G3PAT120), EC 2.3.1.15
   Dodecanoyl-ACP (n-C12:0ACP) + Glycerol 3-phosphate → 1-dodecanoyl-sn-glycerol 3-phosphate + Acyl carrier protein  (cytosol)

16. 1-tetradecanoyl-sn-glycerol 3-phosphate O-acyltransferase (n-C12:0) (AGPAT120), EC 2.3.1.51
   1-dodecanoyl-sn-glycerol 3-phosphate + Dodecanoyl-ACP (n-C12:0ACP) → Acyl carrier protein + 1,2-didodecanoyl-sn-glycerol 3-phosphate  (cytosol)
   Genes: WP_091528990.1 or WP_091530254.1

17. Glycerol-3-phosphate acyltransferase (C14:0) (G3PAT140), EC 2.3.1.15
   Glycerol 3-phosphate + Myristoyl-ACP (n-C14:0ACP) → 1-tetradecanoyl-sn-glycerol 3-phosphate + Acyl carrier protein  (cytosol)

18. 1-tetradecanoyl-sn-glycerol 3-phosphate O-acyltransferase (n-C14:0) (AGPAT140), EC 2.3.1.51
   1-tetradecanoyl-sn-glycerol 3-phosphate + Myristoyl-ACP (n-C14:0ACP) → Acyl carrier protein + 1,2-ditetradecanoyl-sn-glycerol 3-phosphate  (cytosol)
   Genes: WP_091528990.1 or WP_091530254.1

19. Glycerol-3-phosphate acyltransferase (C14:1) (G3PAT141), EC 2.3.1.15
   Glycerol 3-phosphate + Cis-tetradec-7-enoyl-[acyl-carrier protein] (n-C14:1) → 1-tetradec-7-enoyl-sn-glycerol 3-phosphate + Acyl carrier protein  (cytosol)

20. 1-tetradec-7-enoyl-sn-glycerol 3-phosphate O-acyltransferase (n-C14:1) (AGPAT141), EC 2.3.1.51
   1-tetradec-7-enoyl-sn-glycerol 3-phosphate + Cis-tetradec-7-enoyl-[acyl-carrier protein] (n-C14:1) → Acyl carrier protein + 1,2-ditetradec-7-enoyl-sn-glycerol 3-phosphate  (cytosol)
   Genes: WP_091528990.1

21. Glycerol-3-phosphate acyltransferase (C16:0) (G3PAT160), EC 2.3.1.15
   Glycerol 3-phosphate + Palmitoyl-ACP (n-C16:0ACP) → 1-hexadecanoyl-sn-glycerol 3-phosphate + Acyl carrier protein  (cytosol)

22. 1-hexadecanoyl-sn-glycerol 3-phosphate O-acyltransferase (n-C16:0) (AGPAT160), EC 2.3.1.51
   1-hexadecanoyl-sn-glycerol 3-phosphate + Palmitoyl-ACP (n-C16:0ACP) → Acyl carrier protein + 1,2-dihexadecanoyl-sn-glycerol 3-phosphate  (cytosol)
   Genes: WP_091520624.1 or WP_091528990.1 or WP_091530254.1 or WP_091533317.1

23. CDP-diacylglycerol synthetase (n-C16:0) (DASYN160), EC 2.7.7.41
   CTP + H+ + 1,2-dihexadecanoyl-sn-glycerol 3-phosphate → CDP-1,2-dihexadecanoylglycerol + Diphosphate  (cytosol)
   Genes: WP_091531813.1

24. CDPPT160
   CDP-1,2-dihexadecanoylglycerol + Myo-Inositol → CMP + H+ + Phosphatidyl 1D myo inositol  (cytosol)
   Genes: WP_091531255.1

25. Phosphatidylglycerol synthase (n-C16:0) (PGSA160), EC 2.7.8.5
   CDP-1,2-dihexadecanoylglycerol + Glycerol 3-phosphate → CMP + H+ + Phosphatidylglycerophosphate (dihexadecanoyl, n-C16:0)  (cytosol)
   Genes: WP_091529077.1

26. Phosphatidylglycerol phosphate phosphatase (n-C16:0) (PGPP160), EC 3.1.3.27
   H2O + Phosphatidylglycerophosphate (dihexadecanoyl, n-C16:0) → Phosphatidylglycerol (dihexadecanoyl, n-C16:0) + Phosphate  (cytosol)

27. Phosphatidate phosphatase (n-C16:0) (PAPA160), EC 3.1.3.4
   H2O + 1,2-dihexadecanoyl-sn-glycerol 3-phosphate → 1,2-Diacyl-sn-glycerol (dihexadecanoyl, n-C16:0) + Phosphate  (cytosol)
   Genes: WP_091521773.1

28. Diacylglycerol kinase (n-C16:0) (DAGK160), EC 2.7.1.107
   1,2-Diacyl-sn-glycerol (dihexadecanoyl, n-C16:0) + ATP → ADP + H+ + 1,2-dihexadecanoyl-sn-glycerol 3-phosphate  (cytosol)

29. Glycerol-3-phosphate acyltransferase (C16:1) (G3PAT161), EC 2.3.1.15
   Glycerol 3-phosphate + Cis-hexadec-9-enoyl-[acyl-carrier protein] (n-C16:1) → 1-hexadec-9-enoyl-sn-glycerol 3-phosphate + Acyl carrier protein  (cytosol)

30. 1-hexadec-7-enoyl-sn-glycerol 3-phosphate O-acyltransferase (n-C16:1) (AGPAT161), EC 2.3.1.51
   1-hexadec-9-enoyl-sn-glycerol 3-phosphate + Cis-hexadec-9-enoyl-[acyl-carrier protein] (n-C16:1) → Acyl carrier protein + 1,2-dihexadec-9-enoyl-sn-glycerol 3-phosphate  (cytosol)
   Genes: WP_091528990.1 or WP_091530254.1

31. CDP-diacylglycerol synthetase (n-C16:1) (DASYN161), EC 2.7.7.41
   CTP + H+ + 1,2-dihexadec-9-enoyl-sn-glycerol 3-phosphate → CDP-1,2-dihexadec-9-enoylglycerol + Diphosphate  (cytosol)

32. Phosphatidylglycerol synthase (n-C16:1) (PGSA161), EC 2.7.8.5
   CDP-1,2-dihexadec-9-enoylglycerol + Glycerol 3-phosphate → CMP + H+ + Phosphatidylglycerophosphate (dihexadec-9-enoyl, n-C16:1)  (cytosol)

33. Glycerol-3-phosphate acyltransferase (C18:0) (G3PAT180), EC 2.3.1.15
   Glycerol 3-phosphate + Octadecanoyl-ACP (n-C18:0ACP) → 1-octadecanoyl-sn-glycerol 3-phosphate + Acyl carrier protein  (cytosol)

34. 1-octadecanoyl-sn-glycerol 3-phosphate O-acyltransferase (n-C18:0) (AGPAT180), EC 2.3.1.51
   1-octadecanoyl-sn-glycerol 3-phosphate + Octadecanoyl-ACP (n-C18:0ACP) → Acyl carrier protein + 1,2-dioctadecanoyl-sn-glycerol 3-phosphate  (cytosol)
   Genes: WP_091528990.1 or WP_091530254.1

35. Glycerol-3-phosphate acyltransferase (C18:1) (G3PAT181), EC 2.3.1.15
   Glycerol 3-phosphate + Cis-octadec-11-enoyl-[acyl-carrier protein] (n-C18:1) → 1-octadec-11-enoyl-sn-glycerol 3-phosphate + Acyl carrier protein  (cytosol)

36. 1-octadec-7-enoyl-sn-glycerol 3-phosphate O-acyltransferase (n-C18:1) (AGPAT181), EC 2.3.1.51
   1-octadec-11-enoyl-sn-glycerol 3-phosphate + Cis-octadec-11-enoyl-[acyl-carrier protein] (n-C18:1) → Acyl carrier protein + 1,2-dioctadec-11-enoyl-sn-glycerol 3-phosphate  (cytosol)
   Genes: WP_091528990.1 or WP_091530254.1

37. Glycerol-3-phosphate dehydrogenase (NAD) (G3PD1), EC 1.1.1.94
   Glycerol 3-phosphate + NAD+ ⇌ Dihydroxyacetone phosphate + H+ + NADH  (cytosol)
   Genes: WP_091526849.1 or WP_091527336.1 or WP_091528992.1

38. Glycerophosphodiester phosphodiesterase (Glycerophosphoglycerol) (GPDDA4), EC 3.1.4.46
   Glycerophosphoglycerol + H2O → Glycerol + Glycerol 3-phosphate + H+  (cytosol)
   Genes: WP_091528180.1

39. Phosphatidylglycerol phosphate phosphatase (periplasm, n-C16:0) (PGPP160pp), EC 3.1.3.27
   H2O + Phosphatidylglycerophosphate (dihexadecanoyl, n-C16:0) → Phosphatidylglycerol (dihexadecanoyl, n-C16:0) + Phosphate  (periplasm)

40. Cardiolipin synthase (periplasmic, n-C16:0) (CLPNS160pp)
   2 Phosphatidylglycerol (dihexadecanoyl, n-C16:0) ⇌ Cardiolipin (tetrahexadecanoyl, n-C16:0) + Glycerol  (periplasm)
   Genes: WP_091526844.1 or WP_091527079.1

41. Cardiolipin hydrolase (periplasm, n-C16:0) (CLPNH160pp)
   Cardiolipin (tetrahexadecanoyl, n-C16:0) + H2O → H+ + 1,2-dihexadecanoyl-sn-glycerol 3-phosphate + Phosphatidylglycerol (dihexadecanoyl, n-C16:0)  (periplasm)

42. Phosphatidate phosphatase (periplasmic, n-C16:0) (PAPA160pp), EC 3.1.3.4
   H2O + 1,2-dihexadecanoyl-sn-glycerol 3-phosphate → 1,2-Diacyl-sn-glycerol (dihexadecanoyl, n-C16:0) + Phosphate  (periplasm)

43. Phospholipase A2 (phosphatidate, n-C16:0) (periplasm) (PLIPA2A160pp), EC 3.1.1.4
   H2O + 1,2-dihexadecanoyl-sn-glycerol 3-phosphate → 1-hexadecanoyl-sn-glycerol 3-phosphate + H+ + Hexadecanoate (n-C16:0)  (periplasm)

44. Lysophospholipase L1 (2-acylglycerophosphotidate, n-C16:0) (periplasm) (LPLIPAL1A160pp), EC 3.1.1.5
   1-hexadecanoyl-sn-glycerol 3-phosphate + H2O → Glycerol 3-phosphate + H+ + Hexadecanoate (n-C16:0)  (periplasm)

45. Cardiolipin synthase (periplasmic, n-C16:1) (CLPNS161pp)
   2 Phosphatidylglycerol (dihexadec-9-enoyl, n-C16:1) ⇌ Cardiolipin (tetrahexadec-9-enoyl, n-C16:1) + Glycerol  (periplasm)
   Genes: WP_091526844.1 or WP_091527079.1

46. Cardiolipin hydrolase (periplasm, n-C16:1) (CLPNH161pp)
   Cardiolipin (tetrahexadec-9-enoyl, n-C16:1) + H2O → H+ + 1,2-dihexadec-9-enoyl-sn-glycerol 3-phosphate + Phosphatidylglycerol (dihexadec-9-enoyl, n-C16:1)  (periplasm)

47. Phospholipase A2 (phosphatidate, n-C16:1) (periplasm) (PLIPA2A161pp)
   H2O + 1,2-dihexadec-9-enoyl-sn-glycerol 3-phosphate → 1-hexadec-9-enoyl-sn-glycerol 3-phosphate + H+ + Hexadecenoate (n-C16:1)  (periplasm)

48. Lysophospholipase L1 (2-acylglycerophosphotidate, n-C16:1) (periplasm) (LPLIPAL1A161pp)
   1-hexadec-9-enoyl-sn-glycerol 3-phosphate + H2O → Glycerol 3-phosphate + H+ + Hexadecenoate (n-C16:1)  (periplasm)

49. Phospholipase A1 (phosphatidylglycerol, n-C16:1) (periplasm) (PLIPA1G161pp)
   H2O + Phosphatidylglycerol (dihexadec-9-enoyl, n-C16:1) → 2-Acyl-sn-glycero-3-phosphoglycerol (n-C16:1) + H+ + Hexadecenoate (n-C16:1)  (periplasm)

50. Phosphatidylglycerol phosphate phosphatase (periplasm, n-C16:1) (PGPP161pp), EC 3.1.3.27
   H2O + Phosphatidylglycerophosphate (dihexadec-9-enoyl, n-C16:1) → Phosphatidylglycerol (dihexadec-9-enoyl, n-C16:1) + Phosphate  (periplasm)

51. Phospholipase A1 (phosphatidylethanolamine, n-C12:0) (periplasm) (PLIPA1E120pp)
   H2O + Phosphatidylethanolamine (didodecanoyl, n-C12:0) → 2-Acyl-sn-glycero-3-phosphoethanolamine (n-C12:0) + Dodecanoate (n-C12:0) + H+  (periplasm)

52. Phospholipase A1 (phosphatidylethanolamine, n-C14:0) (periplasm) (PLIPA1E140pp)
   H2O + Phosphatidylethanolamine (ditetradecanoyl, n-C14:0) → 2-Acyl-sn-glycero-3-phosphoethanolamine (n-C14:0) + H+ + Tetradecanoate (n-C14:0)  (periplasm)

53. Phospholipase A1 (phosphatidylethanolamine, n-C14:1) (periplasm) (PLIPA1E141pp)
   H2O + Phosphatidylethanolamine (ditetradec-7-enoyl, n-C14:1) → 2-Acyl-sn-glycero-3-phosphoethanolamine (n-C14:1) + H+ + Tetradecenoate (n-C14:1)  (periplasm)

54. Phospholipase A1 (phosphatidylethanolamine, n-C16:0) (periplasm) (PLIPA1E160pp), EC 3.1.1.32
   H2O + Phosphatidylethanolamine (dihexadecanoyl, n-C16:0) → 2-Acyl-sn-glycero-3-phosphoethanolamine (n-C16:0) + H+ + Hexadecanoate (n-C16:0)  (periplasm)

55. Phospholipase A1 (phosphatidylethanolamine, n-C16:1) (periplasm) (PLIPA1E161pp)
   H2O + Phosphatidylethanolamine (dihexadec-9enoyl, n-C16:1) → 2-Acyl-sn-glycero-3-phosphoethanolamine (n-C16:1) + H+ + Hexadecenoate (n-C16:1)  (periplasm)

56. Phospholipase A1 (phosphatidylethanolamine, n-C18:0) (periplasm) (PLIPA1E180pp), EC 3.1.1.32
   H2O + Phosphatidylethanolamine (dioctadecanoyl, n-C18:0) → 2-Acyl-sn-glycero-3-phosphoethanolamine (n-C18:0) + H+ + Octadecanoate (n-C18:0)  (periplasm)

57. Phospholipase A1 (phosphatidylethanolamine, n-C18:1) (periplasm) (PLIPA1E181pp)
   H2O + Phosphatidylethanolamine (dioctadec-11-enoyl, n-C18:1) → 2-Acyl-sn-glycero-3-phosphoethanolamine (n-C18:1) + H+ + Octadecenoate (n-C18:1)  (periplasm)

58. Phospholipase A1 (phosphatidylglycerol, n-C12:0) (periplasm) (PLIPA1G120pp)
   H2O + Phosphatidylglycerol (didodecanoyl, n-C12:0) → 2-Acyl-sn-glycero-3-phosphoglycerol (n-C12:0) + Dodecanoate (n-C12:0) + H+  (periplasm)

59. Phospholipase A1 (phosphatidylglycerol, n-C14:0) (periplasm) (PLIPA1G140pp)
   H2O + Phosphatidylglycerol (ditetradecanoyl, n-C14:0) → 2-Acyl-sn-glycero-3-phosphoglycerol (n-C14:0) + H+ + Tetradecanoate (n-C14:0)  (periplasm)

60. Phospholipase A1 (phosphatidylglycerol, n-C14:1) (periplasm) (PLIPA1G141pp)
   H2O + Phosphatidylglycerol (ditetradec-7-enoyl, n-C14:1) → 2-Acyl-sn-glycero-3-phosphoglycerol (n-C14:1) + H+ + Tetradecenoate (n-C14:1)  (periplasm)

61. Phospholipase A1 (phosphatidylglycerol, n-C18:0) (periplasm) (PLIPA1G180pp)
   H2O + Phosphatidylglycerol (dioctadecanoyl, n-C18:0) → 2-Acyl-sn-glycero-3-phosphoglycerol (n-C18:0) + H+ + Octadecanoate (n-C18:0)  (periplasm)

62. Phospholipase A1 (phosphatidylglycerol, n-C18:1) (periplasm) (PLIPA1G181pp)
   H2O + Phosphatidylglycerol (dioctadec-11-enoyl, n-C18:1) → 2-Acyl-sn-glycero-3-phosphoglycerol (n-C18:1) + H+ + Octadecenoate (n-C18:1)  (periplasm)

63. Phospholipase A2 (phosphatidate, n-C12:0) (periplasm) (PLIPA2A120pp), EC 3.1.1.4
   H2O + 1,2-didodecanoyl-sn-glycerol 3-phosphate → 1-dodecanoyl-sn-glycerol 3-phosphate + Dodecanoate (n-C12:0) + H+  (periplasm)

64. Lysophospholipase L1 (2-acylglycerophosphotidate, n-C12:0) (periplasm) (LPLIPAL1A120pp), EC 3.1.1.5
   1-dodecanoyl-sn-glycerol 3-phosphate + H2O → Dodecanoate (n-C12:0) + Glycerol 3-phosphate + H+  (periplasm)

65. Phospholipase A2 (phosphatidate, n-C14:0) (periplasm) (PLIPA2A140pp), EC 3.1.1.4
   H2O + 1,2-ditetradecanoyl-sn-glycerol 3-phosphate → 1-tetradecanoyl-sn-glycerol 3-phosphate + H+ + Tetradecanoate (n-C14:0)  (periplasm)

66. Lysophospholipase L1 (2-acylglycerophosphotidate, n-C14:0) (periplasm) (LPLIPAL1A140pp), EC 3.1.1.5
   1-tetradecanoyl-sn-glycerol 3-phosphate + H2O → Glycerol 3-phosphate + H+ + Tetradecanoate (n-C14:0)  (periplasm)

67. Phospholipase A2 (phosphatidate, n-C14:1) (periplasm) (PLIPA2A141pp), EC 3.1.1.4
   H2O + 1,2-ditetradec-7-enoyl-sn-glycerol 3-phosphate → 1-tetradec-7-enoyl-sn-glycerol 3-phosphate + H+ + Tetradecenoate (n-C14:1)  (periplasm)

68. Lysophospholipase L1 (2-acylglycerophosphotidate, n-C14:1) (periplasm) (LPLIPAL1A141pp), EC 3.1.1.5
   1-tetradec-7-enoyl-sn-glycerol 3-phosphate + H2O → Glycerol 3-phosphate + H+ + Tetradecenoate (n-C14:1)  (periplasm)

69. Phospholipase A2 (phosphatidate, n-C18:0) (periplasm) (PLIPA2A180pp), EC 3.1.1.4
   H2O + 1,2-dioctadecanoyl-sn-glycerol 3-phosphate → 1-octadecanoyl-sn-glycerol 3-phosphate + H+ + Octadecanoate (n-C18:0)  (periplasm)

70. Lysophospholipase L1 (2-acylglycerophosphotidate, n-C18:0) (periplasm) (LPLIPAL1A180pp), EC 3.1.1.5
   1-octadecanoyl-sn-glycerol 3-phosphate + H2O → Glycerol 3-phosphate + H+ + Octadecanoate (n-C18:0)  (periplasm)

71. Phospholipase A2 (phosphatidate, n-C18:1) (periplasm) (PLIPA2A181pp)
   H2O + 1,2-dioctadec-11-enoyl-sn-glycerol 3-phosphate → 1-octadec-11-enoyl-sn-glycerol 3-phosphate + H+ + Octadecenoate (n-C18:1)  (periplasm)

72. Lysophospholipase L1 (2-acylglycerophosphotidate, n-C18:1) (periplasm) (LPLIPAL1A181pp)
   1-octadec-11-enoyl-sn-glycerol 3-phosphate + H2O → Glycerol 3-phosphate + H+ + Octadecenoate (n-C18:1)  (periplasm)